# Photosynthesis > photophosphorylation > photosystem II > PS-II complex > oxygen-evolving center (OEC) extrinsic components > component OEC33/PsbO

Organism: Zea mays
Source: MapMan bin assignment (PLAZA 5.0)

Genes assigned to this bin (2):
- LOC100191684 (uncharacterized LOC100191684)
- LOC100272890 (uncharacterized LOC100272890)

Identifier: 1.1.1.2.2.1
Parent bin: Photosynthesis > photophosphorylation > photosystem II > PS-II complex > oxygen-evolving center (OEC) extrinsic components
